# Teichoic acid biosynthesis - Epilithonimonas zeae
KEGG pathway eze00552
Organism: Epilithonimonas zeae (Prokaryotes > Bacteria > Bacteroidota > Epilithonimonas)
The steps and any description are KEGG's general ones. This genome's genes are matched to them by orthology.
Class: Metabolism > Glycan biosynthesis and metabolism

[Reactions]
  di-trans,poly-cis-Undecaprenyl diphosphate => di-trans,poly-cis-Undecaprenyl phosphate. di-trans,poly-cis-Undecaprenyl diphosphate + H2O <=> di-trans,poly-cis-Undecaprenyl phosphate + Orthophosphate (R05627, EC 3.6.1.27). Catalysed by undecaprenyl-diphosphatase: KI430_07090; undecaprenyl-diphosphatase: KI430_17170.
  UDP-N-acetyl-D-glucosamine + di-trans,poly-cis-Undecaprenyl phosphate => N-Acetyl-alpha-D-glucosaminyl-diphospho-ditrans,octacis-undecaprenol. UDP-N-acetyl-D-glucosamine + di-trans,poly-cis-Undecaprenyl phosphate <=> N-Acetyl-alpha-D-glucosaminyl-diphospho-ditrans,octacis-undecaprenol + UMP (R12859, EC 2.7.8.33). Catalysed by UDP-GlcNAc:undecaprenyl-phosphate/decaprenyl-phosphate GlcNAc-1-phosphate transferase: KI430_11240.
